Selenocysteinyl-tRNA(Sec) biosynthesis in Rhodospira trueperi

Class: Aminoacyl-tRNA biosynthesis. Proteins placed by automatic annotation (unreviewed entries).

Sub-pathway: L-seryl-tRNA(Sec) from L-serine and tRNA(Sec)
Step 1 of 1: serine--tRNA ligase (EC 6.1.1.11). Genes: serS (SAMN05421720_101177, A0A1G6WLK2)
  tRNA(Ser) + L-serine + ATP = L-seryl-tRNA(Ser) + AMP + diphosphate + H(+) [RHEA:12292]
  tRNA(Sec) + L-serine + ATP = L-seryl-tRNA(Sec) + AMP + diphosphate + H(+) [RHEA:42580]
